# Helicobacter pylori XZ274

Carbohydrate-active enzymes of this genome, by CAZy family (locus or protein name [GenBank protein]).
Taxonomy ID: 1127122
Lineage: cellular organisms; Bacteria; Pseudomonadati; Campylobacterota; Epsilonproteobacteria; Campylobacterales; Helicobacteraceae; Helicobacter; Helicobacter pylori
Glycoside Hydrolases (GH) in 3 proteins; GlycosylTransferases (GT) in 20 proteins; Carbohydrate Esterases (CE) in 1 proteins; Carbohydrate-Binding Modules (CBM) in 1 proteins

GH23
  MWE_0863 [AFJ81689.1]
GH23+CBM50
  MWE_1788 [AFJ82412.1]
GH33
  MWE_0937 [AFJ81746.1]
GT2
  MWE_0172 [AFJ81133.1]
GT4
  MWE_1201 (CapJ) [AFJ81938.1]
GT8
  MWE_1592 [AFJ82253.1]
  MWE_0283 [AFJ81219.1]
  MWE_1286 [AFJ81998.1]
  MWE_1287 [AFJ81999.1]
GT9
  MWE_1387 [AFJ82089.1]
  MWE_1492 [AFJ82174.1]
  MWE_0357 (WaaC) [AFJ81284.1]
  MWE_0546 (fragment) [AFJ81436.1]
GT10
  MWE_1252 [AFJ81975.1]
  MWE_0857 (fragment) [AFJ81683.1]
GT11
  MWE_0180 (fragment) [AFJ81141.1]
GT19
  MWE_0574 (LpxB) [AFJ81459.1]
GT25
  MWE_0641 [AFJ81514.1]
  MWE_0613 [AFJ81493.1]
  MWE_0894 (fragment) [AFJ81713.1]
GT28
  MWE_1343 (MurG) [AFJ82049.1]
GT121
  MWE_0492 [AFJ81392.1]
GTnc
  MWE_0407 (fragment) [AFJ81326.1]
CE11
  MWE_0477 [AFJ81380.1]